Glutamate metabolism in Paenibacillus sp JDR 2
Subsystem of AGORA2 Paenibacillus sp JDR 2, a genome-scale metabolic model of Paenibacillus sp JDR 2, version 2.01. It holds 8 reactions and 11 genes.
Reactions are grouped by the subsystem they have in other AGORA2 strains.

1. glutamate racemase, EC 5.1.1.3
   D-Glutamate <=> L-glutamate  (cytoplasm)
   Genes: PJDR2_RS03240 or PJDR2_RS10645
   MetaNetX MNXR31606

2. Glutamine Synthetase, EC 6.3.1.2
   ATP + L-glutamate + Ammonium => ADP + L-glutamine + proton + hydrogenphosphate  (cytoplasm)
   Genes: PJDR2_RS24040 or PJDR2_RS13290
   Rhea 16172; KEGG R00253; MetaNetX MNXR100024

3. glutaminase, EC 1.4.1.13, 1.4.7.1, 3.5.1.2, 3.5.1.38, 4.3.3.6, 6.3.4.2, 6.3.5.2, 6.3.5.4, 6.3.5.5
   L-glutamine + Water => L-glutamate + Ammonium  (cytoplasm)
   Genes: PJDR2_RS23745
   Rhea 15892; KEGG R00256; MetaNetX MNXR100030

4. glutamate dehydrogenase (NAD), EC 1.4.1.4
   L-glutamate + Water + Nicotinamide adenine dinucleotide => 2-Oxoglutarate + proton + Nicotinamide adenine dinucleotide - reduced + Ammonium  (cytoplasm)
   Genes: PJDR2_RS12095
   MetaNetX MNXR82979

5. glutamate dehydrogenase (NADP), EC 1.4.1.4
   L-glutamate + Water + Nicotinamide adenine dinucleotide phosphate <=> 2-Oxoglutarate + proton + Nicotinamide adenine dinucleotide phosphate - reduced + Ammonium  (cytoplasm)
   Genes: PJDR2_RS08810
   MetaNetX MNXR82980

6. L-Glutamate:NADP+ oxidoreductase (transaminating), EC 1.4.1.13
   2 L-glutamate + Nicotinamide adenine dinucleotide phosphate <=> 2-Oxoglutarate + L-glutamine + proton + Nicotinamide adenine dinucleotide phosphate - reduced  (cytoplasm)
   Genes: PJDR2_RS13470 and (PJDR2_RS25140 or PJDR2_RS05995)
   MetaNetX MNXR31609

7. 1-pyrroline-5-carboxylate dehydrogenase, EC 1.5.1.12
   1-Pyrroline-5-carboxylate + 2 Water + Nicotinamide adenine dinucleotide => L-glutamate + proton + Nicotinamide adenine dinucleotide - reduced  (cytoplasm)
   Genes: PJDR2_RS26820
   MetaNetX MNXR69619

8. 1-pyrroline-5-carboxylate dehydrogenase, EC 1.5.1.12
   L-Glutamate 5-semialdehyde + Water + Nicotinamide adenine dinucleotide => L-glutamate + 2 proton + Nicotinamide adenine dinucleotide - reduced  (cytoplasm)
   Genes: PJDR2_RS26820
   MetaNetX MNXR32297

Genes: PJDR2_RS24040, PJDR2_RS13290, PJDR2_RS12095, PJDR2_RS08810, PJDR2_RS23745, PJDR2_RS13470, PJDR2_RS25140, PJDR2_RS05995, PJDR2_RS03240, PJDR2_RS10645, PJDR2_RS26820